Organism: Hordeum vulgare
Source: MapMan bin assignment (PLAZA 5.0)

O-acetyltransferase (2):
Horvu_MOREX_1H01G595600, Horvu_MOREX_4H01G285100

O-acetyltransferase (10):
Horvu_MOREX_5H01G263100, Horvu_MOREX_1H01G379000, Horvu_MOREX_5H01G667600, Horvu_MOREX_2H01G089500, Horvu_MOREX_3H01G541700, Horvu_MOREX_5H01G668100, Horvu_MOREX_4H01G308600, Horvu_MOREX_1H01G376700, Horvu_MOREX_5H01G668200, Horvu_MOREX_5H01G261100

Glucuronoxylan 4-O-methyltransferase (3):
Horvu_MOREX_7H01G729200, Horvu_MOREX_4H01G098700, Horvu_MOREX_5H01G475200

Endo-beta-1,4-xylanase (6):
Horvu_MOREX_2H01G142300, Horvu_MOREX_3H01G050900, Horvu_MOREX_3H01G051000, Horvu_MOREX_4H01G021300, Horvu_MOREX_5H01G626300, Horvu_MOREX_5H01G626600

MapMan bin: Cell wall organisation > hemicellulose > xylan > modification and degradation
Identifier: 21.2.2.2
Parent bin: Cell wall organisation > hemicellulose > xylan
Child terms with annotated genes: Cell wall organisation > hemicellulose > xylan > modification and degradation > O-acetyltransferase (RWA) (2); Cell wall organisation > hemicellulose > xylan > modification and degradation > xylan O-acetyltransferase (XOAT) (10); Cell wall organisation > hemicellulose > xylan > modification and degradation > glucuronoxylan 4-O-methyltransferase (3); Cell wall organisation > hemicellulose > xylan > modification and degradation > endo-beta-1,4-xylanase (6)
